EMBL GEMs Desulfonatronovibrio magnus AHT22: Glutamate metabolism
Organism: Desulfonatronovibrio magnus AHT22
6 reactions and 7 genes.
The model file names no subsystems; reactions are grouped by the subsystem or pathway that their identifiers have in BiGG, VMH, KEGG or MetaCyc, so a group may be only a fragment of its pathway.

1. Glutaminase, EC 6.3.5.5
   L-Glutamine + H2O => L-Glutamate + Ammonium  (periplasm)
   Genes: WP_045215997.1

2. Glutamine synthetase, EC 6.3.1.2
   ATP + L-Glutamate + Ammonium => ADP + L-Glutamine + H+ + Phosphate  (cytosol)
   Genes: WP_045211114.1 or WP_045215704.1

3. Glutaminase, EC 6.3.5.5
   L-Glutamine + H2O => L-Glutamate + Ammonium  (cytosol)
   Genes: WP_045215997.1

4. Glutamate Decarboxylase, EC 4.1.1.15
   L-Glutamate + H+ => 4-Aminobutanoate + CO2  (cytosol)
   Genes: WP_045214624.1

5. Glutamate dehydrogenase (NADP), EC 1.4.1.4
   L-Glutamate + H2O + NADP+ <=> 2-Oxoglutarate + H+ + NADPH + Ammonium  (cytosol)
   Genes: WP_045211333.1

6. Glutamate synthase (NADPH), EC 1.4.1.13
   2-Oxoglutarate + L-Glutamine + H+ + NADPH => 2 L-Glutamate + NADP+  (cytosol)
   Genes: WP_045211576.1 and WP_045214831.1

Genes: WP_045211114.1, WP_045215704.1, WP_045214624.1, WP_045211333.1, WP_045215997.1, WP_045211576.1, WP_045214831.1